Glutamine biosynthesis in Candidatus Woesebacteria bacterium GW2011 GWF1 31 35

Genome GCA_001029755.1 (Other_Bacteria); 1 of 6 orthologous groups present.

- GdhA, Glutamate dehydrogenase (COG0334; EC 1.4.1.2;EC 1.4.1.4): UR17_C0001G0402 (AKM83204.1, 425 aa)
Not found in this genome: GlnA (COG0174), GltB1 (COG0067), GltB2 (COG0069), GltB3 (COG0070), GltD (COG0493)
